Glutathione biosynthesis in Xanthobacter versatilis

Class: Sulfur metabolism. Proteins placed by automatic annotation (unreviewed entries).

Sub-pathway: glutathione from L-cysteine and L-glutamate
Step 2 of 2: glutathione synthase (EC 6.3.2.3). Genes: gshB (Xaut_0338, A7IC53)
  gamma-L-glutamyl-L-cysteine + glycine + ATP = glutathione + ADP + phosphate + H(+) [RHEA:13557]
